Pathway: Benzoate degradation - Shigella flexneri NCTC1 (serotype 2a)
KEGG pathway sft00362
Organism: Shigella flexneri NCTC1 (serotype 2a) (Prokaryotes > Bacteria > Enterobacteria > Shigella)
Derived from the reference map by orthology, which does not show that the pathway is active here.
Class: Metabolism > Xenobiotics biodegradation and metabolism

## Reactions
3-Oxoadipyl-CoA => Succinyl-CoA + Acetyl-CoA. Succinyl-CoA + Acetyl-CoA <=> CoA + 3-Oxoadipyl-CoA (R00829, EC 2.3.1.16). Catalysed by acetyl-CoA acyltransferase: fadI (NCTC1_02655), fadA (NCTC1_04238).
3-Hydroxypimeloyl-CoA => 3-Oxopimeloyl-CoA. 3-Hydroxypimeloyl-CoA + NAD+ <=> 3-Oxopimeloyl-CoA + NADH + H+ (R05305, EC 1.1.1.35). Catalysed by 3-hydroxyacyl-CoA dehydrogenase / enoyl-CoA hydratase / 3-hydroxybutyryl-CoA epimerase: fadJ (NCTC1_02654); 3-hydroxyacyl-CoA dehydrogenase / enoyl-CoA hydratase / 3-hydroxybutyryl-CoA epimerase / enoyl-CoA isomerase: fadB (NCTC1_04239).
3-Oxopimeloyl-CoA => Glutaryl-CoA. 3-Oxopimeloyl-CoA + CoA <=> Glutaryl-CoA + Acetyl-CoA (R05586, EC 2.3.1.16). Catalysed by acetyl-CoA acyltransferase: fadI, fadA.
Crotonoyl-CoA => (S)-3-Hydroxybutanoyl-CoA. (S)-3-Hydroxybutanoyl-CoA <=> Crotonoyl-CoA + H2O (R03026, EC 4.2.1.17). Catalysed by 3-hydroxyacyl-CoA dehydrogenase / enoyl-CoA hydratase / 3-hydroxybutyryl-CoA epimerase: fadJ; 3-hydroxyacyl-CoA dehydrogenase / enoyl-CoA hydratase / 3-hydroxybutyryl-CoA epimerase / enoyl-CoA isomerase: fadB.
Acetoacetyl-CoA => Acetyl-CoA. 2 Acetyl-CoA <=> CoA + Acetoacetyl-CoA (R00238, EC 2.3.1.16, 2.3.1.9). Catalysed by acetyl-CoA C-acetyltransferase: thlA (NCTC1_03142); acetyl-CoA acyltransferase: fadI, fadA.
